# Peroxisome - Maricurvus nonylphenolicus
KEGG pathway mny04146
Organism: Maricurvus nonylphenolicus (Prokaryotes > Bacteria > other Gammaproteobacteria > Maricurvus)
Projected from a reference pathway through KEGG orthologs, so not all of it need apply to this organism.
Only part of this genome's gene assignments is listed here.
Class: Cellular Processes > Transport and catabolism

Genes
  liuE (R50073_05520): hydroxymethylglutaryl-CoA lyase [K01640; EC 4.1.3.4]
  R50073_32700: CaiB/BaiF CoA-transferase family protein [K01796; EC 5.1.99.4]
  R50073_46450: AMP-binding protein [K01897; EC 6.2.1.3]
  R50073_46880: AMP-binding protein [K01897; EC 6.2.1.3]
  nudC (R50073_25620): NAD+ diphosphatase [K03426; EC 3.6.1.22]
